UMP biosynthesis via de novo pathway in Isoptericola dokdonensis DS-3

Class: Pyrimidine metabolism. Proteins placed by automatic annotation (unreviewed entries).

Sub-pathway: (S)-dihydroorotate from bicarbonate
Step 1 of 3: carbamoyl-phosphate synthase (glutamine-hydrolyzing) (EC 6.3.5.5); glutaminase (EC 3.5.1.2). Genes: carA (I598_0591, A0A168ELA8)
  hydrogencarbonate + L-glutamine + 2 ATP + H2O = carbamoyl phosphate + L-glutamate + 2 ADP + phosphate + 2 H(+) [RHEA:18633]
  L-glutamine + H2O = L-glutamate + NH4(+) [RHEA:15889]
Step 1 of 3: carbamoyl-phosphate synthase (glutamine-hydrolyzing) (EC 6.3.5.5); carbamoyl-phosphate synthase (ammonia) (EC 6.3.4.16). Genes: carB_1 (I598_0592, A0A168ELB7)
  hydrogencarbonate + L-glutamine + 2 ATP + H2O = carbamoyl phosphate + L-glutamate + 2 ADP + phosphate + 2 H(+) [RHEA:18633]
  hydrogencarbonate + NH4(+) + 2 ATP = carbamoyl phosphate + 2 ADP + phosphate + 2 H(+) [RHEA:18029]
Step 2 of 3: aspartate carbamoyltransferase (EC 2.1.3.2). Genes: pyrB (I598_0588, A0A168EL81)
  carbamoyl phosphate + L-aspartate = N-carbamoyl-L-aspartate + phosphate + H(+) [RHEA:20013]
Step 3 of 3: dihydroorotase (EC 3.5.2.3). Genes: pyrC (I598_0589, A0A168EL98)
  (S)-dihydroorotate + H2O = N-carbamoyl-L-aspartate + H(+) [RHEA:24296]

Sub-pathway: orotate from (S)-dihydroorotate (quinone route)
Step 1 of 1: dihydroorotate dehydrogenase (quinone) (EC 1.3.5.2). Genes: pyrD (I598_0361, A0A161I1A7)
  (S)-dihydroorotate + a quinone = orotate + a quinol [RHEA:30187]

Sub-pathway: UMP from orotate
Step 1 of 2: orotate phosphoribosyltransferase (EC 2.4.2.10). Genes: pyrE (I598_2082, A0A161IIA9)
  orotidine 5'-phosphate + diphosphate = orotate + 5-phospho-alpha-D-ribose 1-diphosphate [RHEA:10380]
Step 2 of 2: orotidine-5'-phosphate decarboxylase (EC 4.1.1.23). Genes: pyrF (I598_0593, A0A161HVM6)
  orotidine 5'-phosphate + H(+) = UMP + CO2 [RHEA:11596]
